# Pyrimidine metabolism - Pseudomyxococcus hansupus
KEGG pathway mym00240
Organism: Pseudomyxococcus hansupus (Prokaryotes > Bacteria > Myxococcota > Pseudomyxococcus)
Derived from the reference map by orthology, which does not show that the pathway is active here.
Class: Metabolism > Nucleotide metabolism

## Pyrimidine deoxyribonucleotide biosynthesis, UDP => dTTP (module M00938, complete in this genome)
Step 1: UDP => dUDP. dUDP + Thioredoxin disulfide + H2O <=> Thioredoxin + UDP (R02018, EC 1.17.4.1). Catalysed by ribonucleoside-diphosphate reductase alpha chain: A176_004084, A176_001826; ribonucleoside-diphosphate reductase beta chain: A176_001825.
Step 2: dUDP <=> dUTP. ATP + dUDP <=> ADP + dUTP (R02331, EC 2.7.4.6). Catalysed by nucleoside-diphosphate kinase: A176_003367.
Step 3: dUTP => dUMP. dUTP + H2O <=> dUMP + Diphosphate (R02100, EC 3.6.1.23). Catalysed by dUTP diphosphatase: A176_004922.
Step 4: dUMP => dTMP. dUMP + 5,10-Methylenetetrahydrofolate <=> Dihydrofolate + dTMP (R02101, EC 2.1.1.45). Catalysed by thymidylate synthase: A176_000953.
Step 5: dTMP => dTDP. ATP + dTMP <=> ADP + dTDP (R02094, EC 2.7.4.9). Catalysed by dTMP kinase: A176_003518, A176_004455.
Step 6: dTDP <=> dTTP. ATP + dTDP <=> ADP + dTTP (R02093, EC 2.7.4.6). Catalysed by nucleoside-diphosphate kinase: A176_003367.

## Pyrimidine ribonucleotide biosynthesis, UMP => UDP/UTP,CDP/CTP (module M00052, complete in this genome)
Step 1: UMP <=> UDP. ATP + UMP <=> ADP + UDP (R00158, EC 2.7.4.22). Catalysed by uridylate kinase: A176_001569.
Step 2: UDP <=> UTP. ATP + UDP <=> ADP + UTP (R00156, EC 2.7.4.6). Catalysed by nucleoside-diphosphate kinase: A176_003367.
Step 3: UTP => CTP. ATP + UTP + Ammonia <=> ADP + Orthophosphate + CTP (R00571, EC 6.3.4.2). Catalysed by CTP synthase: A176_005872. Alternatively: ATP + UTP + L-Glutamine + H2O <=> ADP + Orthophosphate + CTP + L-Glutamate (R00573, EC 6.3.4.2). Catalysed by CTP synthase: A176_005872.
Step 4: CTP <=> CDP. ATP + CDP <=> ADP + CTP (R00570, EC 2.7.4.6). Catalysed by nucleoside-diphosphate kinase: A176_003367.

## Deoxyribonucleotide biosynthesis, ADP/GDP/CDP/UDP => dATP/dGTP/dCTP/dUTP (module M00053, complete in this genome)
Step 1: ADP => dADP. dADP + Thioredoxin disulfide + H2O <=> Thioredoxin + ADP (R02017, EC 1.17.4.1). Catalysed by ribonucleoside-diphosphate reductase alpha chain: A176_004084, A176_001826; ribonucleoside-diphosphate reductase beta chain: A176_001825.
Step 2: dADP => dATP. ATP + dADP <=> ADP + dATP (R01137, EC 2.7.4.6). Catalysed by nucleoside-diphosphate kinase: A176_003367.
Step 3: New starting compound: GDP => dGDP. dGDP + Thioredoxin disulfide + H2O <=> GDP + Thioredoxin (R02019, EC 1.17.4.1). Catalysed by ribonucleoside-diphosphate reductase alpha chain: A176_004084, A176_001826; ribonucleoside-diphosphate reductase beta chain: A176_001825.
Step 4: dGDP => dGTP. ATP + dGDP <=> ADP + dGTP (R01857, EC 2.7.4.6). Catalysed by nucleoside-diphosphate kinase: A176_003367.
Step 5: New starting compound: CDP => dCDP. dCDP + Thioredoxin disulfide + H2O <=> Thioredoxin + CDP (R02024, EC 1.17.4.1). Catalysed by ribonucleoside-diphosphate reductase alpha chain: A176_004084, A176_001826; ribonucleoside-diphosphate reductase beta chain: A176_001825.
Step 6: dCDP <=> dCTP. ATP + dCDP <=> ADP + dCTP (R02326, EC 2.7.4.6). Catalysed by nucleoside-diphosphate kinase: A176_003367.
Step 7: New starting compound: UDP => dUDP. Reaction R02018 (A176_004084, A176_001826, A176_001825), as in step 1 of module M00938.
Step 8: dUDP <=> dUTP. Reaction R02331 (A176_003367), as in step 2 of module M00938.

## De novo pyrimidine biosynthesis, glutamine (+ PRPP) => UMP (module M00051, partly present)
Step 1: L-Glutamine => Carbamoyl phosphate. 2 ATP + L-Glutamine + HCO3- + H2O <=> 2 ADP + Orthophosphate + L-Glutamate + Carbamoyl phosphate (R00575, EC 6.3.5.5). Catalysed by carbamoyl-phosphate synthase large subunit: A176_003557; carbamoyl-phosphate synthase small subunit: A176_003401.
Step 2: Carbamoyl phosphate => N-Carbamoyl-L-aspartate. Carbamoyl phosphate + L-Aspartate <=> Orthophosphate + N-Carbamoyl-L-aspartate (R01397, EC 2.1.3.2). Catalysed by aspartate carbamoyltransferase catalytic subunit: A176_003403.
Step 3: N-Carbamoyl-L-aspartate <=> (S)-Dihydroorotate. (S)-Dihydroorotate + H2O <=> N-Carbamoyl-L-aspartate (R01993, EC 3.5.2.3). Catalysed by dihydroorotase: A176_003402.
Step 4: (S)-Dihydroorotate <=> Orotate. (S)-Dihydroorotate + Quinone <=> Orotate + Hydroquinone (R01868, EC 1.3.5.2). Catalysed by dihydroorotate dehydrogenase: A176_003980.
Step 5: Orotate + 5-Phospho-alpha-D-ribose 1-diphosphate <=> Orotidine 5'-phosphate. Orotidine 5'-phosphate + Diphosphate <=> Orotate + 5-Phospho-alpha-D-ribose 1-diphosphate (R01870, EC 2.4.2.10). Catalysed by orotate phosphoribosyltransferase: A176_002266.
Step 6: Orotidine 5'-phosphate => UMP. Orotidine 5'-phosphate <=> UMP + CO2 (R00965, EC 4.1.1.23). Catalysed by orotidine-5'-phosphate decarboxylase: A176_000986.

## Further reactions
  3-Oxopropanoate => 3-Hydroxypropanoate. 3-Hydroxypropanoate + NADP+ <=> 3-Oxopropanoate + NADPH + H+ (R09289, EC 1.1.1.-). Catalysed by 3-hydroxypropanoate dehydrogenase: A176_005483; 3-hydroxy acid dehydrogenase / malonic semialdehyde reductase: A176_007685.
  Uracil => UMP. UMP + Diphosphate <=> Uracil + 5-Phospho-alpha-D-ribose 1-diphosphate (R00966, EC 2.4.2.9). Catalysed by uracil phosphoribosyltransferase: A176_006892, A176_001815.
  UMP => Uridine. UMP + H2O <=> Uridine + Orthophosphate (R00963, EC 3.1.3.5). Catalysed by 5'-nucleotidase: A176_005151, A176_001550, A176_001586; 5'/3'-nucleotidase: A176_002446; 5'-nucleotidase / UDP-sugar diphosphatase: A176_004820, A176_002538, A176_004373, A176_004571, A176_001587.
  Uridine => UMP. ATP + Uridine <=> ADP + UMP (R00964, EC 2.7.1.48). Catalysed by uridine kinase: A176_002745.
  Uracil <=> Pseudouridine 5'-phosphate. Uracil + D-Ribose 5-phosphate <=> Pseudouridine 5'-phosphate + H2O (R01055, EC 4.2.1.70). Catalysed by pseudouridylate synthase: A176_003612.
  Uridine => UMP. UTP + Uridine <=> UDP + UMP (R00967). Catalysed by uridine kinase: A176_002745.
  Uridine => UMP. GTP + Uridine <=> GDP + UMP (R00968, EC 2.7.1.48). Catalysed by uridine kinase: A176_002745.
  Uridine => UMP. ITP + Uridine <=> IDP + UMP (R00970). Catalysed by uridine kinase: A176_002745.
  Uridine <=> Uracil. Uridine + Orthophosphate <=> Uracil + alpha-D-Ribose 1-phosphate (R01876, EC 2.4.2.2). Catalysed by pyrimidine-nucleoside phosphorylase: A176_001202.
  Uridine => UMP. dGTP + Uridine <=> dGDP + UMP (R01880). Catalysed by uridine kinase: A176_002745.
  Uridine => UMP. dTTP + Uridine <=> dTDP + UMP (R02097). Catalysed by uridine kinase: A176_002745.
  Uridine => UMP. dCTP + Uridine <=> dCDP + UMP (R02327). Catalysed by uridine kinase: A176_002745.
  Uridine => UMP. dUTP + Uridine <=> dUDP + UMP (R02332). Catalysed by uridine kinase: A176_002745.
  dUMP => dUDP. ATP + dUMP <=> ADP + dUDP (R02098, EC 2.7.4.9). Catalysed by dTMP kinase: A176_003518, A176_004455.
  dUMP => Deoxyuridine. dUMP + H2O <=> Deoxyuridine + Orthophosphate (R02102, EC 3.1.3.5). Catalysed by 5'-nucleotidase: A176_005151, A176_001550, A176_001586; 5'/3'-nucleotidase: A176_002446; 5'-nucleotidase / UDP-sugar diphosphatase: A176_004820, A176_002538, A176_004373, A176_004571, A176_001587.
  Deoxyuridine => dUMP. ATP + Deoxyuridine <=> ADP + dUMP (R02099, EC 2.7.1.21). Catalysed by thymidine kinase: A176_001814.
  Deoxyuridine <=> Uracil. Deoxyuridine + Orthophosphate <=> Uracil + 2-Deoxy-D-ribose 1-phosphate (R02484, EC 2.4.2.2). Catalysed by pyrimidine-nucleoside phosphorylase: A176_001202.
  dTMP => Thymidine. dTMP + H2O <=> Thymidine + Orthophosphate (R01569, EC 3.1.3.5). Catalysed by 5'-nucleotidase: A176_005151, A176_001550, A176_001586; 5'/3'-nucleotidase: A176_002446; 5'-nucleotidase / UDP-sugar diphosphatase: A176_004820, A176_002538, A176_004373, A176_004571, A176_001587.
  Thymidine => dTMP. ATP + Thymidine <=> ADP + dTMP (R01567, EC 2.7.1.21). Catalysed by thymidine kinase: A176_001814.
  Thymidine <=> Thymine + 2-Deoxy-D-ribose 1-phosphate. Thymidine + Orthophosphate <=> Thymine + 2-Deoxy-D-ribose 1-phosphate (R01570, EC 2.4.2.2). Catalysed by pyrimidine-nucleoside phosphorylase: A176_001202.
  dTTP => dTMP. dTTP + H2O <=> dTMP + Diphosphate (R11323, EC 3.6.1.9, 3.6.1.-). Catalysed by nucleoside triphosphate diphosphatase: A176_002151; nucleoside triphosphate pyrophosphatase: A176_004392, A176_005006.
  UTP => UMP. UTP + H2O <=> UMP + Diphosphate (R00662, EC 3.6.1.9, 3.6.1.-). Catalysed by nucleoside triphosphate diphosphatase: A176_002151; nucleoside triphosphate pyrophosphatase: A176_004392, A176_005006.
  CTP => CMP. CTP + H2O <=> CMP + Diphosphate (R00515, EC 3.6.1.9, 3.6.1.-). Catalysed by nucleoside triphosphate diphosphatase: A176_002151; nucleoside triphosphate pyrophosphatase: A176_004392, A176_005006.
  Cytosine <=> Cytidine. Cytidine + Orthophosphate <=> Cytosine + alpha-D-Ribose 1-phosphate (R02296, EC 2.4.2.2). Catalysed by pyrimidine-nucleoside phosphorylase: A176_001202.
  Cytidine => CMP. ATP + Cytidine <=> ADP + CMP (R00513, EC 2.7.1.48). Catalysed by uridine kinase: A176_002745.
  CMP => Cytidine. CMP + H2O <=> Cytidine + Orthophosphate (R00511, EC 3.1.3.5). Catalysed by 5'-nucleotidase: A176_005151, A176_001550, A176_001586; 5'/3'-nucleotidase: A176_002446; 5'-nucleotidase / UDP-sugar diphosphatase: A176_004820, A176_002538, A176_004373, A176_004571, A176_001587.
  Cytidine => CMP. UTP + Cytidine <=> UDP + CMP (R00516). Catalysed by uridine kinase: A176_002745.
  CMP <=> CDP. ATP + CMP <=> ADP + CDP (R00512, EC 2.7.4.25). Catalysed by CMP/dCMP kinase: A176_002871.
  dCMP => dUMP. dCMP + H2O <=> dUMP + Ammonia (R01663, EC 3.5.4.12). Catalysed by dCMP deaminase: A176_002862.
  dCMP => Deoxycytidine. dCMP + H2O <=> Deoxycytidine + Orthophosphate (R01664, EC 3.1.3.5). Catalysed by 5'-nucleotidase: A176_005151, A176_001550, A176_001586; 5'/3'-nucleotidase: A176_002446; 5'-nucleotidase / UDP-sugar diphosphatase: A176_004820, A176_002538, A176_004373, A176_004571, A176_001587.
  Deoxycytidine => dCMP. ATP + Deoxycytidine <=> ADP + dCMP (R01666, EC 2.7.1.74). Catalysed by deoxyadenosine/deoxycytidine kinase: A176_003616, A176_004446.
  dCMP <=> dCDP. ATP + dCMP <=> ADP + dCDP (R01665, EC 2.7.4.25). Catalysed by CMP/dCMP kinase: A176_002871.
  2'-Deoxy-5-hydroxymethylcytidine-5'-diphosphate => 2'-Deoxy-5-hydroxymethylcytidine-5'-triphosphate. 2'-Deoxy-5-hydroxymethylcytidine-5'-diphosphate + ATP <=> 2'-Deoxy-5-hydroxymethylcytidine-5'-triphosphate + ADP (R00139, EC 2.7.4.6). Catalysed by nucleoside-diphosphate kinase: A176_003367.
  Deoxycytidine => Deoxyuridine. Deoxycytidine + H2O <=> Deoxyuridine + Ammonia (R02485, EC 3.5.4.5). Catalysed by cytidine deaminase: A176_001206.
  Cytidine => CMP. GTP + Cytidine <=> GDP + CMP (R00517, EC 2.7.1.48). Catalysed by uridine kinase: A176_002745.
  Cytidine => CMP. dATP + Cytidine <=> dADP + CMP (R01548). Catalysed by uridine kinase: A176_002745.
  Cytidine => Uridine. Cytidine + H2O <=> Uridine + Ammonia (R01878, EC 3.5.4.5). Catalysed by cytidine deaminase: A176_001206.
  Cytidine => CMP. dGTP + Cytidine <=> dGDP + CMP (R02091). Catalysed by uridine kinase: A176_002745.
  Cytidine => CMP. dCTP + Cytidine <=> dCDP + CMP (R02371). Catalysed by uridine kinase: A176_002745.
  Cytidine => CMP. dUTP + Cytidine <=> dUDP + CMP (R02372). Catalysed by uridine kinase: A176_002745.
  2',3'-Cyclic UMP => 3'-UMP. 2',3'-Cyclic UMP + H2O <=> 3'-UMP (R03538, EC 3.1.4.16). Catalysed by 2',3'-cyclic-nucleotide 2'-phosphodiesterase / 3'-nucleotidase: A176_001637; 2',3'-cyclic-nucleotide 2'-phosphodiesterase: A176_004034.
  3'-UMP => Uridine. 3'-UMP + H2O <=> Uridine + Orthophosphate (R01877, EC 3.1.3.6). Catalysed by 2',3'-cyclic-nucleotide 2'-phosphodiesterase / 3'-nucleotidase: A176_001637; 5'/3'-nucleotidase: A176_002446.
  2',3'-Cyclic CMP => 3'-CMP. 2',3'-Cyclic CMP + H2O <=> 3'-CMP (R03929, EC 3.1.4.16). Catalysed by 2',3'-cyclic-nucleotide 2'-phosphodiesterase / 3'-nucleotidase: A176_001637; 2',3'-cyclic-nucleotide 2'-phosphodiesterase: A176_004034.
  3'-CMP => Cytidine. 3'-CMP + H2O <=> Cytidine + Orthophosphate (R02370, EC 3.1.3.6). Catalysed by 2',3'-cyclic-nucleotide 2'-phosphodiesterase / 3'-nucleotidase: A176_001637; 5'/3'-nucleotidase: A176_002446.

## Compounds on the reference map, across all species
UDP; DNA; RNA; CMP; CTP; L-Glutamine; UTP; Urea; beta-Alanine; UMP; Uracil; CDP; 5-Phospho-alpha-D-ribose 1-diphosphate; Carbamoyl phosphate; Thymine; Thymidine; 3-Oxopropanoate; dCMP; Orotate; Uridine; (S)-Dihydroorotate; dTDP; dTMP; dUMP; Cytosine; Malonate; 5,6-Dihydrouracil; N-Carbamoyl-L-aspartate; dCTP; dTTP; dUTP; Cytidine; Deoxyuridine; 2-Deoxy-D-ribose 1-phosphate; dCDP; Barbiturate; Deoxycytidine; 3',5'-Cyclic CMP; 3-Hydroxypropanoate; Orotidine 5'-phosphate; Pseudouridine 5'-phosphate; (R)-3-Amino-2-methylpropanoate; dUDP; 3'-UMP; Carbamate; Pseudouridine; Methylmalonate; 2',3'-Cyclic CMP; 2',3'-Cyclic UMP; 5-Methylcytosine; 3-Ureidopropionate; 5-Hydroxymethyldeoxycytidylate; 5-Methylbarbiturate; 3'-CMP; P1,P4-Bis(5'-uridyl) tetraphosphate; 2'-Deoxy-5-hydroxymethylcytidine-5'-diphosphate; 2'-Deoxy-5-hydroxymethylcytidine-5'-triphosphate; 3-Oxo-3-ureidopropanoate; (Z)-3-Ureidoacrylate peracid; (Z)-3-Peroxyaminoacrylate; Aminoacrylate; Ureidoacrylate; 3-Oxo-3-ureidoisobutyrate; (R)-5,6-Dihydrothymine; (R)-3-Ureidoisobutyrate; 3',5'-Cyclic UMP

## Modules complete in this genome
  Pyrimidine ribonucleotide biosynthesis, UMP => UDP/UTP,CDP/CTP (M00052)
  Deoxyribonucleotide biosynthesis, ADP/GDP/CDP/UDP => dATP/dGTP/dCTP/dUTP (M00053)
  Pyrimidine deoxyribonucleotide biosynthesis, UDP => dTTP (M00938)

## Related pathways
  Pentose phosphate pathway; Arginine biosynthesis; Alanine, aspartate and glutamate metabolism; Valine, leucine and isoleucine degradation; beta-Alanine metabolism
